Organism: Vanilla planifolia
Source: MapMan bin assignment (PLAZA 5.0)

Genes assigned to this bin (5):
HPP92_003191, HPP92_006994, HPP92_000339, HPP92_014024, HPP92_014029

MapMan bin: Chromatin organisation > chromatin structure > structure modulation > regulatory factor (DEK)
Identifier: 12.1.4.1
Parent bin: Chromatin organisation > chromatin structure > structure modulation
